Valine, leucine and isoleucine biosynthesis - Dictyoglomus turgidum
KEGG pathway dtu00290
Organism: Dictyoglomus turgidum (Prokaryotes > Bacteria > Dictyoglomota > Dictyoglomus)
Derived from the reference map by orthology, which does not show that the pathway is active here.
Only part of this genome's gene assignments is listed here.
Class: Metabolism > Amino acid metabolism

[Valine/isoleucine biosynthesis, pyruvate => valine / 2-oxobutanoate => isoleucine (module M00019, complete in this genome)]
1. Pyruvate => (S)-2-Acetolactate. (S)-2-Acetolactate + CO2 <=> 2 Pyruvate (R00226, EC 2.2.1.6). Catalysed by acetolactate synthase I/II/III large subunit: Dtur_1187; acetolactate synthase I/III small subunit: Dtur_1188.
2. (S)-2-Acetolactate <=> 3-Hydroxy-3-methyl-2-oxobutanoic acid (R05071, EC 1.1.1.86). Catalysed by ketol-acid reductoisomerase: Dtur_1189.
3. 3-Hydroxy-3-methyl-2-oxobutanoic acid <=> (R)-2,3-Dihydroxy-3-methylbutanoate. (R)-2,3-Dihydroxy-3-methylbutanoate + NADP+ <=> 3-Hydroxy-3-methyl-2-oxobutanoic acid + NADPH + H+ (R04440, EC 1.1.1.86). Catalysed by ketol-acid reductoisomerase: Dtur_1189.
- Alternative to steps 2-3: (S)-2-Acetolactate => (R)-2,3-Dihydroxy-3-methylbutanoate. (R)-2,3-Dihydroxy-3-methylbutanoate + NADP+ <=> (S)-2-Acetolactate + NADPH + H+ (R04439, EC 1.1.1.86). Catalysed by ketol-acid reductoisomerase: Dtur_1189.
4. (R)-2,3-Dihydroxy-3-methylbutanoate => 3-Methyl-2-oxobutanoic acid. (R)-2,3-Dihydroxy-3-methylbutanoate <=> 3-Methyl-2-oxobutanoic acid + H2O (R04441, EC 4.2.1.9). Catalysed by dihydroxy-acid dehydratase: Dtur_1755.
5. 3-Methyl-2-oxobutanoic acid => L-Valine. L-Valine + 2-Oxoglutarate <=> 3-Methyl-2-oxobutanoic acid + L-Glutamate (R01214, EC 2.6.1.42). Catalysed by branched-chain amino acid aminotransferase: Dtur_1364.
6. New starting compound: 2-Oxobutanoate => (S)-2-Aceto-2-hydroxybutanoate. Pyruvate + 2-Oxobutanoate <=> (S)-2-Aceto-2-hydroxybutanoate + CO2 (R08648, EC 2.2.1.6). Catalysed by acetolactate synthase I/II/III large subunit: Dtur_1187; acetolactate synthase I/III small subunit: Dtur_1188.
7. (S)-2-Aceto-2-hydroxybutanoate <=> (R)-3-Hydroxy-3-methyl-2-oxopentanoate (R05069, EC 1.1.1.86). Catalysed by ketol-acid reductoisomerase: Dtur_1189.
8. (R)-3-Hydroxy-3-methyl-2-oxopentanoate <=> (R)-2,3-Dihydroxy-3-methylpentanoate. (R)-2,3-Dihydroxy-3-methylpentanoate + NADP+ <=> (R)-3-Hydroxy-3-methyl-2-oxopentanoate + NADPH + H+ (R05068, EC 1.1.1.86). Catalysed by ketol-acid reductoisomerase: Dtur_1189.
9. (R)-2,3-Dihydroxy-3-methylpentanoate => (S)-3-Methyl-2-oxopentanoic acid. (R)-2,3-Dihydroxy-3-methylpentanoate <=> (S)-3-Methyl-2-oxopentanoic acid + H2O (R05070, EC 4.2.1.9). Catalysed by dihydroxy-acid dehydratase: Dtur_1755.
10. (S)-3-Methyl-2-oxopentanoic acid => L-Isoleucine. L-Isoleucine + 2-Oxoglutarate <=> (S)-3-Methyl-2-oxopentanoic acid + L-Glutamate (R02199, EC 2.6.1.42). Catalysed by branched-chain amino acid aminotransferase: Dtur_1364.

[Leucine biosynthesis, 2-oxoisovalerate => 2-oxoisocaproate (module M00432, complete in this genome)]
1. 3-Methyl-2-oxobutanoic acid + Acetyl-CoA => alpha-Isopropylmalate. alpha-Isopropylmalate + CoA <=> Acetyl-CoA + 3-Methyl-2-oxobutanoic acid + H2O (R01213, EC 2.3.3.13). Catalysed by 2-isopropylmalate synthase: Dtur_1190, Dtur_1194.
2. alpha-Isopropylmalate <=> (2R,3S)-3-Isopropylmalate. alpha-Isopropylmalate <=> 2-Isopropylmaleate + H2O (R03968, EC 4.2.1.33). Catalysed by 3-isopropylmalate/(R)-2-methylmalate dehydratase large subunit: Dtur_1630. Then: (2R,3S)-3-Isopropylmalate <=> 2-Isopropylmaleate + H2O (R04001, EC 4.2.1.33). Catalysed by 3-isopropylmalate/(R)-2-methylmalate dehydratase large subunit: Dtur_1630.
3. (2R,3S)-3-Isopropylmalate => 4-Methyl-2-oxopentanoate. (2R,3S)-3-Isopropylmalate + NAD+ <=> (2S)-2-Isopropyl-3-oxosuccinate + NADH + H+ (R04426, EC 1.1.1.85). Catalysed by 3-isopropylmalate dehydrogenase: Dtur_1193. Then: 4-Methyl-2-oxopentanoate + CO2 <=> (2S)-2-Isopropyl-3-oxosuccinate (R01652). Non-enzymatic.

[Further reactions]
- L-Threonine => 2-Oxobutanoate. L-Threonine <=> 2-Oxobutanoate + Ammonia (R00996, EC 4.3.1.19). Catalysed by threonine dehydratase: Dtur_1494.
- (R)-2-Methylmalate => 2-Methylmaleate. (R)-2-Methylmalate <=> 2-Methylmaleate + H2O (R03896, EC 4.2.1.35). Catalysed by 3-isopropylmalate/(R)-2-methylmalate dehydratase large subunit: Dtur_1630.
- 2-Methylmaleate => D-erythro-3-Methylmalate. 2-Methylmaleate + H2O <=> D-erythro-3-Methylmalate (R03898, EC 4.2.1.35). Catalysed by 3-isopropylmalate/(R)-2-methylmalate dehydratase large subunit: Dtur_1630.
- D-erythro-3-Methylmalate => 2-Oxobutanoate. 2-Oxobutanoate + CO2 + NADH + H+ <=> D-erythro-3-Methylmalate + NAD+ (R00994, EC 1.1.1.85). Catalysed by 3-isopropylmalate dehydrogenase: Dtur_1193.
- L-Leucine <=> 4-Methyl-2-oxopentanoate. L-Leucine + 2-Oxoglutarate <=> 4-Methyl-2-oxopentanoate + L-Glutamate (R01090, EC 2.6.1.42). Catalysed by branched-chain amino acid aminotransferase: Dtur_1364.

[Modules complete in this genome]
- Valine/isoleucine biosynthesis, pyruvate => valine / 2-oxobutanoate => isoleucine (M00019)
- Isoleucine biosynthesis, threonine => 2-oxobutanoate => isoleucine (M00570)
- Leucine biosynthesis, 2-oxoisovalerate => 2-oxoisocaproate (M00432)
